A KEGG organism pathway
Organism: Paenibacillus crassostreae (Prokaryotes > Bacteria > Bacilli > Paenibacillus)
Genes are placed on KEGG's reference pathway by orthology. The organism may not use every step.
Only part of this genome's gene assignments is listed here.

[Genes]
* LPB68_20945: exodeoxyribonuclease III [K01142; EC 3.1.11.2]
* LPB68_08090: deoxyribonuclease IV [K01151; EC 3.1.21.2]
* LPB68_20810: DNA-3-methyladenine glycosylase [K01247; EC 3.2.2.21]
* LPB68_14615: DNA ligase (NAD(+)) LigA [K01972; EC 6.5.1.2]
* LPB68_17930: DNA polymerase I [K02335; EC 2.7.7.7]
* LPB68_08990: A\/G-specific adenine glycosylase [K03575; EC 3.2.2.31]
* LPB68_05040: uracil-DNA glycosylase [K03648; EC 3.2.2.27]
* LPB68_02110: endonuclease VIII [K10563; EC 3.2.2.23, 4.2.99.18]
* LPB68_17935: DNA-formamidopyrimidine glycosylase [K10563; EC 3.2.2.23, 4.2.99.18]
* LPB68_03030: endonuclease III [K10773; EC 3.2.2.-, 4.2.99.18]

This pathway is Base excision repair - Paenibacillus crassostreae.
KEGG pathway pcx03410
Class: Genetic Information Processing > Replication and repair
